cutin biosynthesis

Organism: Zea mays M37W
Source: MaizeGDB_E2P2_M37W E2P2 pathway table (computationally predicted pathway/genome database)

Reaction steps:
1. oleoyl-CoA + H2O => H+ + oleate + coenzyme A (EC 3.1.2.2; RXN-9666)
   enzyme: palmitoyl-CoA hydrolase, encoded by Zm00032ab106170, Zm00032ab149430, Zm00032ab448840
2. oleate + dioxygen + a reduced [NADPH-hemoprotein reductase] => 18-hydroxyoleate + an oxidized [NADPH-hemoprotein reductase] + H2O (EC 1.14.14.80; RXN-16400)
   no enzyme is linked to this step in the database
3. 18-hydroxyoleate + NADP+ => 18-oxo-oleate + NADPH + H+ (EC 1.1.1; RXN-16416)
   no enzyme is linked to this step in the database
4. 18-oxo-oleate + NADP+ + H2O => α,ω-9Z-octadecenedioate + NADPH + 2 H+ (EC 1.2.1; RXN-16417)
   no enzyme is linked to this step in the database
5. a hydroperoxy-fatty-acyl-[lipid] + oleate => 9,10-epoxystearate + a hydroxy-fatty-acyl-[lipid] (EC 1.11.2.3; RXN-9804)
   no enzyme is linked to this step in the database
   follows step 1
6. 9,10-epoxystearate + dioxygen + a reduced [NADPH-hemoprotein reductase] => 9,10-epoxy-18-hydroxystearate + H2O + an oxidized [NADPH-hemoprotein reductase] (EC 1.14.14.80; RXN-9805)
   no enzyme is linked to this step in the database
7. a hydroperoxy-fatty-acyl-[lipid] + 18-hydroxyoleate => 9,10-epoxy-18-hydroxystearate + a hydroxy-fatty-acyl-[lipid] (EC 1.11.2.3; RXN-1064)
   enzyme: plant seed peroxygenase, encoded by Zm00032ab009500, Zm00032ab009510, Zm00032ab029830, Zm00032ab196610, Zm00032ab262410, Zm00032ab262420, Zm00032ab292440, Zm00032ab387470, Zm00032ab387480, Zm00032ab445870
   follows step 2
8. 9,10-epoxy-18-hydroxystearate + H2O => 9,10,18-trihydroxystearate (EC 3.3.2; RXN-1065)
   no enzyme is linked to this step in the database
   follows step 6
9. 9,10-epoxystearate + H2O => (9R,10S)-dihydroxystearate (EC 3.3.2; RXN-9806)
   no enzyme is linked to this step in the database
   follows step 5
10. (9R,10S)-dihydroxystearate + dioxygen + a reduced [NADPH-hemoprotein reductase] => 9,10,18-trihydroxystearate + H2O + an oxidized [NADPH-hemoprotein reductase] (EC 1.14.14.80; RXN-9807)
   no enzyme is linked to this step in the database
11. palmitoyl-CoA + H2O => H+ + palmitate + coenzyme A (EC 3.1.2.2; PALMITOYL-COA-HYDROLASE-RXN)
   no enzyme is linked to this step in the database
12. palmitate + dioxygen + a reduced [NADPH-hemoprotein reductase] => 16-hydroxypalmitate + an oxidized [NADPH-hemoprotein reductase] + H2O (EC 1.14.14.80; RXN-16398)
   no enzyme is linked to this step in the database
13. 16-hydroxypalmitate + NADP+ => H+ + 16-oxo-palmitate + NADPH (EC 1.1.1; RXN-9802)
   no enzyme is linked to this step in the database
14. 16-oxo-palmitate + NADP+ + H2O => 2 H+ + hexadecanedioate + NADPH (EC 1.2.1; RXN-9803)
   no enzyme is linked to this step in the database
15. 16-hydroxypalmitate + coenzyme A + ATP => 16-hydroxypalmitoyl-CoA + diphosphate + AMP (EC 6.2.1.3; RXN-16389)
   enzyme: long-chain-fatty-acid--CoA ligase, encoded by Zm00032ab085960, Zm00032ab097160, Zm00032ab122070, Zm00032ab156530, Zm00032ab161100, Zm00032ab161270, Zm00032ab162600, Zm00032ab202280, Zm00032ab203220, Zm00032ab207740, Zm00032ab208830, Zm00032ab337220, Zm00032ab381330, Zm00032ab392550, Zm00032ab422160, Zm00032ab426090, Zm00032ab435860, Zm00032ab453840
   follows step 12
16. 16-hydroxypalmitoyl-CoA + NADPH + dioxygen + H+ => 10,16-dihydroxypalmitoyl-CoA + NADP+ + H2O (EC 1.14.13; RXN-1062)
   no enzyme is linked to this step in the database

Genes (31): Zm00032ab106170, Zm00032ab149430, Zm00032ab448840, Zm00032ab009500, Zm00032ab009510, Zm00032ab029830, Zm00032ab196610, Zm00032ab262410, Zm00032ab262420, Zm00032ab292440, Zm00032ab387470, Zm00032ab387480, Zm00032ab445870, Zm00032ab085960, Zm00032ab097160, Zm00032ab122070, Zm00032ab156530, Zm00032ab161100, Zm00032ab161270, Zm00032ab162600, Zm00032ab202280, Zm00032ab203220, Zm00032ab207740, Zm00032ab208830, Zm00032ab337220, Zm00032ab381330, Zm00032ab392550, Zm00032ab422160, Zm00032ab426090, Zm00032ab435860, Zm00032ab453840

Identifier: PWY-321
Synonyms: cutin monomer biosynthesis
Pathway class: Epidermal Structures; Fatty Acid and Lipid Biosynthesis
Evidence in the reference record: experimental
References: PMID 18440267, 11493698, 17868380, 16404574

Summary (from the reference record of this pathway):
Above-ground epidermal surfaces of vascular plants are covered by a lipophilic layer known as the cuticle. The cuticle functions as a barrier to control the movement of gas, water and solute, as well as plant pathogens. Plant cuticles are composed of cutin and cuticular wax. Cutin is a polymer comprised of cutin monomers that are attached to each other by an ester linkage. Cutin monomers include C16 and C18 fatty acids and their derivatives, and glycerol. Among the fatty acid derivatives, ω-hydroxy-, polyhydroxy-, and epoxy-fatty acids are typical cutin monomers. α,ω-dicarboxylic acids are signatures of suberin (see suberin monomers biosynthesis), and are generally found in trace level in cutin. However, they count for more than 50% of cutin monomers in Arabidopsis. Among the enzymes characterized for the pathway, the Arabidopsis CYP86A8 and CYP94C1 both catalyze ω:-hydroxylation of fatty acids. However they displayed distinct substrate specificities. While, CYP86A8 was capable hydroxylate palmitate and stearate, but not expoxy fatty acids[PMID 11493698], CYP94C1 more effectively metabolized the latter[PMID 17868380]. A CYP P450 activity detected in soybean also had preference towards fatty acid epoxides.
